# Nucleotide excision repair - Micromonospora profundi
KEGG pathway mprn03420
Organism: Micromonospora profundi (Prokaryotes > Bacteria > Actinomycetota > Micromonospora)
Genes are placed on KEGG's reference pathway by orthology. The organism may not use every step.
Only part of this genome's gene assignments is listed here.
Class: Genetic Information Processing > Replication and repair

[Genes]
ligA (Q3V37_00680): NAD-dependent DNA ligase LigA [K01972; EC 6.5.1.2]
polA (Q3V37_16380): DNA polymerase I [K02335; EC 2.7.7.7]
pcrA (Q3V37_10965): DNA helicase PcrA [K03657; EC 5.6.2.4]
Q3V37_11405: ATP-dependent DNA helicase [K03657; EC 5.6.2.4]
Q3V37_11485: ATP-dependent DNA helicase UvrD2 [K03657; EC 5.6.2.4]
Q3V37_17465: ATP-dependent helicase [K03657; EC 5.6.2.4]
uvrA (Q3V37_16545): excinuclease ABC subunit A [K03701]
uvrB (Q3V37_16415): excinuclease ABC subunit B [K03702]
uvrC (Q3V37_16555): excinuclease ABC subunit C [K03703]
mfd (Q3V37_02595): transcription-repair coupling factor [K03723; EC 5.6.2.4]
Q3V37_04705: DEAD/DEAH box helicase [K10843; EC 5.6.2.4]
